MapMan bin: Coenzyme metabolism > chlorophyll metabolism > chlorophyll biosynthesis > chlorophyllide a oxygenase (CAO)
Species: Manihot esculenta
Database: MapMan bin assignment (MapMan store resource 540)
Identifier: 7.13.1.6
Parent bin: Coenzyme metabolism > chlorophyll metabolism > chlorophyll biosynthesis

Genes assigned to this bin (1):
- LOC110609367 (chlorophyllide a oxygenase, chloroplastic)
